NAD(+) biosynthesis in Anopheles quadriannulatus

Class: Cofactor biosynthesis. Proteins placed by automatic annotation (unreviewed entries).

Sub-pathway: nicotinate D-ribonucleotide from nicotinate
Step 1 of 1: nicotinate phosphoribosyltransferase (EC 6.3.4.21). Genes: AQUA003547 (A0A182X180), AQUA003548 (A0A182X181)
  5-phospho-alpha-D-ribose 1-diphosphate + nicotinate + ATP + H2O = nicotinate beta-D-ribonucleotide + ADP + phosphate + diphosphate [RHEA:36163]

Sub-pathway: deamido-NAD(+) from nicotinate D-ribonucleotide
Step 1 of 1: nicotinate-nucleotide adenylyltransferase (EC 2.7.7.18). Genes: AQUA007585 (A0A182XCN5)
  nicotinate beta-D-ribonucleotide + ATP + H(+) = deamido-NAD(+) + diphosphate [RHEA:22860]

Sub-pathway: NAD(+) from deamido-NAD(+) (L-Gln route)
Step 1 of 1: NAD(+) synthase (glutamine-hydrolyzing) (EC 6.3.5.1). Genes: AQUA002484 (A0A182WY73)
  deamido-NAD(+) + L-glutamine + ATP + H2O = L-glutamate + AMP + diphosphate + NAD(+) + H(+) [RHEA:24384]

Sub-pathway: quinolinate from L-kynurenine
Step 1 of 3: kynurenine 3-monooxygenase (EC 1.14.13.9). Genes: AQUA005595 (A0A182X709)
  L-kynurenine + NADPH + O2 + H(+) = 3-hydroxy-L-kynurenine + NADP(+) + H2O [RHEA:20545]
